4,5-dichlorocatechol degradation in Paragemmobacter aquarius
Subsystem of Gemmobacter-aquarius (paromita98/RECONSTRUCTION-OF-GENOME-SCALE-METABOLIC-MODEL), a genome-scale metabolic model of Paragemmobacter aquarius. It holds 13 reactions and 1 gene.

reaction | equation | compartment | EC | gene rule | PMID
rxn02747_c0: 4-Carboxymethylenebut-2-en-4-olide lactonohydrolase | H2O + 4-Carboxymethylenebut-2-en-4-olide → H+ + Maleylacetate | cytosol | 3.1.1.45 | - | -
rxn02141_c0: 3-oxoadipate:NAD+ oxidoreductase | H+ + NADH + Maleylacetate → NAD + 3-Oxoadipate | cytosol | 1.3.1.32 | NZ_CP028918_1_301839_302882 | -
rxn02142_c0: 3-oxoadipate:NADP+ oxidoreductase | H+ + NADPH + Maleylacetate → NADP + 3-Oxoadipate | cytosol | 1.3.1.32 | NZ_CP028918_1_301839_302882 | -
rxn07908_c0: 5-fluoromuconolactone lactonohydrolase | H2O + 5-Fluoromuconolactone ⇌ 2 H+ + F- + Maleylacetate | cytosol | 3.1.1.45 | - | -
rxn07909_c0: 4-fluoromuconolactone lactonohydrolase | H2O + 4-Fluoromuconolactone ⇌ 2 H+ + F- + Maleylacetate | cytosol | 3.1.1.45 | - | -
rxn03800_c0: Protoanemonin lactonohydrolase | H2O + Protoanemonin → H+ + cis-Acetylacrylate | cytosol | 3.1.1.45 | - | -
rxn03801_c0: rxn03801 | H2O + cis-2-Chlorodienelactone → H+ + 2-Chloromaleylacetate | cytosol | 3.1.1.45 | - | -
rxn04650_c0: 4-carboxymethylenebut-2-en-4-olide lactonohydrolase | H2O + 2,5-Dichloro-carboxymethylenebut-2-en-4-olide → H+ + 2,5-Dichloro-4-oxohex-2-enedioate | cytosol | 3.1.1.45 | - | -
rxn04653_c0: 4-carboxymethylenebut-2-en-4-olide lactonohydrolase | H2O + trans-4-Carboxymethylenebut-2-en-4-olide → H+ + Maleylacetate | cytosol | 3.1.1.45 | - | -
rxn15998_c0: 2,3,5-trichlorodienelactone lactonohydrolase | H2O + 2,3,5-Trichlorodienelactone → H+ + 2,3,5-Trichloromaleylacetate | cytosol | 3.1.1.45 | - | -
rxn16082_c0: dienelactone hydrolase | H2O + 3-Chloro-2-methyldienelactone → H+ + 3-Chloro-2-methylmaleylacetate | cytosol | 3.1.1.45 | - | -
rxn16084_c0: dienelactone hydrolase | H2O + 2-Chloro-5-methyl-cis-dienelactone → H+ + 2-Chloro-5-methylmaleylacetate | cytosol | 3.1.1.45 | - | -
rxn16086_c0: maleylacetate reductase | H+ + NADH + 5-Methylmaleylacetate → NAD + 2-Methyl-3-oxoadipate | cytosol | 1.3.1.32 | NZ_CP028918_1_301839_302882 | -